Valine, leucine and isoleucine degradation in Anaerotruncus rubiinfantis MT15
Subsystem of EMBL GEMs Anaerotruncus rubiinfantis MT15, a genome-scale metabolic model of Anaerotruncus rubiinfantis MT15. It holds 4 reactions and 2 genes.
The model file names no subsystems; reactions are grouped by the subsystem or pathway that their identifiers have in BiGG, VMH, KEGG or MetaCyc, so a group may be only a fragment of its pathway.

reaction | equation | compartment | EC | gene rule | PMID
2 Methylprop 2 enoyl CoA  2 Methylbut 2 enoyl CoA | H2O + Trans-2-Methylbut-2-enoyl-CoA <=> (S)-3-Hydroxy-2-methylbutyryl-CoA | cytosol | 4.2.1.17 | BN4275_RS13005 | -
3 hydroxyacyl CoA dehydrogenase  2 Methylacetoacetyl CoA | NAD+ + (S)-3-Hydroxy-2-methylbutyryl-CoA <=> H+ + NADH + 2-Methyl-3-acetoacetyl-CoA | cytosol | 1.1.1.35 | - | -
2-Methylacetyl-CoA thiolase | CoA + 2-Methyl-3-acetoacetyl-CoA => Acetyl-CoA + Propanoyl-CoA | cytosol | 2.3.1.9 | BN4275_RS01365 | -
2-oxoisovalerate dehydrogenase (acylating; 4-methyl-2-oxopentaoate) | 4-Methyl-2-oxopentanoate + CoA + NAD+ => CO2 + NADH + Isovaleryl-CoA | cytosol | 1.2.1.25 | - | -